Organism: Homo sapiens
Evidence: text mining, prediction, high-throughput screens or automatic expansion of pathway diagrams; not curated as such by hand

Text-mined or predicted regulation:
Transcription factors without a cited paper, each regulates transcription of [this gene product]: CTCF, EGR1, FOS, TFAP2C [PAZAR, DoRothEA confidence D]; E2F4 [RegNetwork, TRED, DoRothEA confidence D]; MBD2 [ReMap, DoRothEA confidence D]

Target: ARHGDIG
Identifier: Q99819
Protein name: Rho GDP-dissociation inhibitor 3